One subsystem of EMBL GEMs Tropicimonas sediminicola DSM 29339, a genome-scale metabolic model of Tropicimonas sediminicola DSM 29339: 11 reactions and 12 genes.
The model file names no subsystems; reactions are grouped by the subsystem or pathway that their identifiers have in BiGG, VMH, KEGG or MetaCyc, so a group may be only a fragment of its pathway.

reaction | equation | compartment | EC | gene rule | PMID
Aldehyde dehydrogenase  propanal  NAD | H2O + Nicotinamide adenine dinucleotide + Propanal => 2 H+ + Nicotinamide adenine dinucleotide - reduced + Propionate (n-C3:0) | cytosol | - | WP_089234292.1 | -
Aldehyde dehydrogenase  aminoacetaldehyde  NAD | H2O + Nicotinamide adenine dinucleotide + Aminoacetaldehyde => Glycine + H+ + Nicotinamide adenine dinucleotide - reduced | cytosol | - | WP_089234292.1 | -
Aldehyde dehydrogenase  hexanal  NAD | H2O + Nicotinamide adenine dinucleotide + Hexanal => 2 H+ + Hexanoate (n-C6:0) + Nicotinamide adenine dinucleotide - reduced | cytosol | 1.2.1.3, 1.2.1.36, 1.2.1.48 | WP_089234292.1 | -
FORAMD | H2O + Formamide => Formate + Ammonium | cytosol | 3.5.1.49 | WP_089231463.1 or WP_089233880.1 | -
Galactarate dehydratase | D Galactarate => H2O + 5 Dehydro 4 deoxy D glucarate | cytosol | 4.2.1.42 | WP_089235049.1 | -
5 dehydro 4 deoxyglucarate aldolase | 5 Dehydro 4 deoxy D glucarate => Pyruvate + 2 Hydroxy 3 oxopropanoate | cytosol | 4.1.2.20 | - | -
2 hydroxy 3 oxopropionate reductase  NAD | (R)-Glycerate + Nicotinamide adenine dinucleotide <=> H+ + Nicotinamide adenine dinucleotide - reduced + 2 Hydroxy 3 oxopropanoate | cytosol | 1.1.1, 1.1.1.60 | WP_089231684.1 | -
Inositol catabolic reactions  lumped | ATP + 2-Inosose => ADP + Dihydroxyacetone phosphate + 2 H+ + Malonate semialdehyde | cytosol | - | WP_089233631.1 and WP_089233632.1 and WP_089233658.1 and WP_089233659.1 and WP_089233660.1 | -
Methyl cis aconitase | 2-Methylcitrate <=> Methylisocitrate | cytosol | - | - | -
Maltodextrin glucosidase  dextrin | 2 H2O + Dextrin => 2 D-Glucose | cytosol | - | WP_089234190.1 | -
Tartrate decarboxylase | H+ + L-tartrate => CO2 + (R)-Glycerate | cytosol | 4.1.1.73 | WP_089233741.1 | -

Genes: WP_089234292.1, WP_089231463.1, WP_089233880.1, WP_089235049.1, WP_089231684.1, WP_089233631.1, WP_089233632.1, WP_089233658.1, WP_089233659.1, WP_089233660.1, WP_089234190.1, WP_089233741.1

Subsystem: Carbohydrates and related molecules